# Teichoic acid biosynthesis - Methanoculleus bourgensis MAB1
KEGG pathway mema00552
Organism: Methanoculleus bourgensis MAB1 (Prokaryotes > Archaea > Methanobacteriota > Methanoculleus)
Derived from the reference map by orthology, which does not show that the pathway is active here.
Class: Metabolism > Glycan biosynthesis and metabolism

Teichoic acids (TAs) are a class of cell surface glycopolymers found in the cell wall of Gram-positive bacteria. They are anionic polymers consisting of glycerol phosphate (GroP) or ribitol phosphate (RboP) repeat units linked by phosphodiester bonds. There are two types of teichoic acids: wall teichoic acid (WTA), which is attached to peptidoglycan by a disaccharide linkage unit, and lipoteichoic acid (LTA), which is attached to the plasma membrane by the Glc-DAG anchor. The repat units of both WTA and LTA may further be modified by glycosyl residues and/or D-alanine esters, generating structural variations.

Reactions:
  CDP-choline + (FucNAc4N)1 (GalNAc)2 (Glc)1 (Rib-ol)1 (P)1 (PP-Und)1 => (Cho)1 (FucNAc4N)1 (GalNAc)2 (Glc)1 (Rib-ol)1 (P)2 (PP-Und)1. CDP-choline + G13199 <=> CMP + G13200 (R12821, EC 2.7.8.-). Catalysed by lipopolysaccharide cholinephosphotransferase: MMAB1_2713.
  UDP-D-galactose + alpha-Glc-DAG => GalGlc-DAG. UDP-D-galactose + alpha-Glc-DAG <=> UDP + GalGlc-DAG (R12903, EC 2.4.1.-). Catalysed by 1,2-diacylglycerol-3-alpha-glucose alpha-1,2-galactosyltransferase: MMAB1_2936.
